# Pentose and glucuronate interconversions - Vigna umbellata (ricebean)
KEGG pathway vum00040
Organism: Vigna umbellata (ricebean) (Eukaryotes > Plants > Eudicots > Pea family)
Genes are placed on KEGG's reference pathway by orthology. The organism may not use every step.
Only part of this genome's gene assignments is listed here.
Class: Metabolism > Carbohydrate metabolism

[Pectin degradation (module M00081, complete in this genome)]
Step 1: Pectin => Pectate. Pectin + n H2O <=> n Methanol + Pectate (R02362, EC 3.1.1.11). Catalysed by pectinesterase: 124819535, LOC124819536 (124819536), 124819537, LOC124820529 (124820529), LOC124821641 (124821641), LOC124822854 (124822854), LOC124823226 (124823226), LOC124823249 (124823249), 124824322, LOC124824325 (124824325), LOC124824331 (124824331), LOC124824332 (124824332), LOC124824333 (124824333), PME31 (124825567), 124826992, LOC124827226 (124827226), LOC124828562 (124828562), LOC124829021 (124829021), LOC124829723 (124829723), LOC124831788 (124831788), LOC124832048 (124832048), LOC124832050 (124832050), LOC124832052 (124832052), LOC124833744 (124833744), LOC124834069 (124834069), LOC124836080 (124836080), LOC124838563 (124838563), LOC124838570 (124838570), LOC124839150 (124839150), LOC124839525 (124839525), LOC124840446 (124840446), LOC124840453 (124840453), LOC124840581 (124840581), LOC124842064 (124842064), LOC124842322 (124842322), LOC124842701 (124842701), 124842702, LOC124843159 (124843159), LOC124843250 (124843250), 124844051, LOC124844056 (124844056), LOC124844061 (124844061), LOC124844444 (124844444), LOC124844874 (124844874), LOC124846335 (124846335), LOC124846949 (124846949), LOC124848368 (124848368), LOC124848371 (124848371), LOC124848910 (124848910), LOC124848913 (124848913), LOC148191834 (148191834), LOC148191835 (148191835), LOC148198124 (148198124), LOC148198129 (148198129), LOC148201583 (148201583), LOC148201980 (148201980), LOC148205377 (148205377).
Step 2: Pectate => Digalacturonate. Pectate + H2O <=> Digalacturonate + Pectate (R02360, EC 3.2.1.15). Catalysed by polygalacturonase: 124820032, 124827529, 124829682, 124831048, 124831513, 124837158, 124839706, 124840363, 124843997, 124846342, 124847963, 124847964, 124847966, 124847967, 124848321, 124849127.
Step 3: Digalacturonate => D-Galacturonate. Digalacturonate + H2O <=> 2 D-Galacturonate (R07413, EC 3.2.1.67). Catalysed by galacturan 1,4-alpha-galacturonidase: PGA4 (124822726), 124826993, 124829013, 124846153.

[UDP-GlcA biosynthesis, myo-inositol => GlcA => UDP-GlcA (module M00994, complete in this genome)]
Step 1: myo-Inositol => D-Glucuronate. myo-Inositol + Oxygen <=> D-Glucuronate + H2O (R01184, EC 1.13.99.1). Catalysed by inositol oxygenase: 124820246, 124820248, 124829774.
Step 2: D-Glucuronate <=> D-Glucuronate 1-phosphate. ATP + D-Glucuronate <=> ADP + D-Glucuronate 1-phosphate (R01476, EC 2.7.1.43). Catalysed by glucuronokinase: 124841870.
Step 3: D-Glucuronate 1-phosphate <=> UDP-glucuronate. UTP + D-Glucuronate 1-phosphate <=> Diphosphate + UDP-glucuronate (R01381, EC 2.7.7.64). Catalysed by UDP-sugar pyrophosphorylase: USP (124826520).

[Further reactions]
- UDP-glucose <=> UDP-glucuronate. UDP-glucose + H2O + 2 NAD+ <=> UDP-glucuronate + 2 NADH + 2 H+ (R00286, EC 1.1.1.22). Catalysed by UDPglucose 6-dehydrogenase: 124820544, 124826237, 124834939, 124834940, 124835046, 124846267.
- D-Glucuronate <=> L-Gulonate. L-Gulonate + NADP+ <=> D-Glucuronate + NADPH + H+ (R01481, EC 1.1.1.2). Catalysed by alcohol dehydrogenase (NADP+): 124820259, 124823855, 124825711, 124830344, 124830851, 124839871.
- Xylitol <=> D-Xylulose. Xylitol + NAD+ <=> D-Xylulose + NADH + H+ (R01896, EC 1.1.1.14). Catalysed by L-iditol 2-dehydrogenase: 124844122, 124844123.
- D-Xylulose <=> D-Xylulose 5-phosphate. ATP + D-Xylulose <=> ADP + D-Xylulose 5-phosphate (R01639, EC 2.7.1.17). Catalysed by xylulokinase: XK-2 (124821817).
- D-Glucose 1-phosphate => UDP-glucose. UTP + D-Glucose 1-phosphate <=> Diphosphate + UDP-glucose (R00289, EC 2.7.7.64, 2.7.7.9). Catalysed by UTP--glucose-1-phosphate uridylyltransferase: 124839252; UDP-sugar pyrophosphorylase: USP.
- D-Xylose <=> D-Xylulose (R01432, EC 5.3.1.5). Catalysed by xylose isomerase: 124835277, 124835290.
- Pectate => D-Galacturonate. Pectate + H2O <=> D-Galacturonate + Pectate (R01982, EC 3.2.1.15, 3.2.1.67). Catalysed by polygalacturonase: 124820032, 124827529, 124829682, 124831048, 124831513, 124837158, 124839706, 124840363, 124843997, 124846342, 124847963, 124847964, 124847966, 124847967, 124848321, 124849127; galacturan 1,4-alpha-galacturonidase: PGA4, 124826993, 124829013, 124846153.
- Pectate => 4-(4-Deoxy-alpha-D-gluc-4-enuronosyl)-D-galacturonate. Pectate <=> 4-(4-Deoxy-alpha-D-gluc-4-enuronosyl)-D-galacturonate + Pectate (R02361, EC 4.2.2.2). Catalysed by pectate lyase: LOC124820223 (124820223), LOC124823815 (124823815), LOC124829456 (124829456), LOC124830020 (124830020), 124831451, LOC124832161 (124832161), LOC124832748 (124832748), LOC124833679 (124833679), LOC124834173 (124834173), LOC124838104 (124838104), LOC124838447 (124838447), LOC124838531 (124838531), LOC124838732 (124838732), LOC124839837 (124839837), LOC124842826 (124842826), LOC124843196 (124843196), LOC124843582 (124843582), LOC124844925 (124844925), LOC124846207 (124846207), LOC124847588 (124847588), LOC124847600 (124847600), LOC124847618 (124847618), LOC148191750 (148191750), LOC148192001 (148192001), LOC148194411 (148194411), LOC148194848 (148194848), LOC148194996 (148194996), LOC148199490 (148199490), LOC148203442 (148203442), LOC148203446 (148203446).
- D-Ribulose 5-phosphate <=> D-Xylulose 5-phosphate (R01529, EC 5.1.3.1). Catalysed by ribulose-phosphate 3-epimerase: RPE (124826901), 124840609.
- D-Ribulose <=> D-Ribulose 5-phosphate. ATP + D-Ribulose <=> ADP + D-Ribulose 5-phosphate (R01526, EC 2.7.1.47). Catalysed by D-ribulokinase: 124835071; D-ribulokinase: XK-1 (124835186).

[Modules complete in this genome]
- Pectin degradation (M00081)
- UDP-GlcA biosynthesis, myo-inositol => GlcA => UDP-GlcA (M00994)
